Organism: Oryza sativa ssp. japonica
Source: MapMan bin assignment (PLAZA 5.0)

Genes assigned to this bin (1):
- LOC4339756 (jasmonic acid-amido synthetase JAR1-like)

MapMan bin: Phytohormone action > jasmonic acid > conjugation and degradation > jasmonoyl-amino acid synthetase (JAR1)
Identifier: 11.7.3.2
Parent bin: Phytohormone action > jasmonic acid > conjugation and degradation
